ABC transporters - Streptococcus lutetiensis
KEGG pathway slu02010
Organism: Streptococcus lutetiensis (Prokaryotes > Bacteria > Bacilli > Streptococcus)
Projected from a reference pathway through KEGG orthologs, so not all of it need apply to this organism.
Class: Environmental Information Processing > Membrane transport

Interactions and regulation (reference wiring, genes placed by orthology)
- Orthophosphate is linked to the complex of KE3_1065 [pstB]/KE3_1066 [pstB]/KE3_1798 [pstB] + KE3_1067 [pstA]/KE3_1799 [pstA] + KE3_1068 [pstC]/KE3_1800 [pstC] + KE3_1069 [pstS]/KE3_1801 [pstS] (relation type not given).
- L-Glutamine is linked to the complex of KE3_1291 [glnQ] + KE3_1290 [glnH] (relation type not given).
- L-Aspartate/L-Glutamate/L-Glutamine is linked to the complex of KE3_1508 [peb1A] + KE3_1509 [peb1B]/KE3_1510 [peb1B] + KE3_1507 [peb1C] (relation type not given).
- Spermidine/Putrescine is linked to the complex of KE3_1128 [potA] + KE3_1127 [potB] + KE3_1126 [potC] + KE3_1125 [potD] (relation type not given).
- L-Cystine is linked to the complex of KE3_0459 [tcyC] + KE3_0458 [tcyB] + KE3_0457 [tcyA]/KE3_1705 [tcyA] (relation type not given).
- L-Cystine is linked to the complex of KE3_1165 [tcyN] + KE3_1166 [tcyM] + KE3_1167 [tcyL] + KE3_1168 [tcyK] (relation type not given).
- L-Arginine/L-Lysine/L-Histidine is linked to the complex of KE3_1277 [artP]/KE3_1279 [artP]/KE3_1280 [artP] + KE3_0577 [artQ] + KE3_0578 [artR] (relation type not given).
- Maltose/Maltodextrin is linked to KE3_0109 [msmX]/KE3_0125 [msmX] (relation type not given).
- Galactose oligosaccharide/Cyclomaltodextrin/Maltodextrin is linked to the complex of KE3_0109 [msmX]/KE3_0125 [msmX] + KE3_1287 [ganQ] + KE3_1286 [ganP] + KE3_1285 [cycB] (relation type not given).
- L-Lysine is linked to the complex of KE3_0261 [lysY] + KE3_0262 [lysX1] (relation type not given).
- L-Valine/L-Leucine/L-Isoleucine is linked to the complex of KE3_1620 [livM] + KE3_1621 [livH] + KE3_1622 [livK] (relation type not given).
- Bacitracin is linked to the complex of KE3_0962 [braD] + KE3_0961 [braE] (relation type not given).
- Melibiose/Raffinose/Isomaltotriose is linked to the complex of KE3_0109 [msmX]/KE3_0125 [msmX] + KE3_0149 [msmG] + KE3_0148 [msmF] + KE3_0147 [msmE] (relation type not given).
- Mannitol/D-Sorbitol is linked to KE3_0109 [msmX]/KE3_0125 [msmX] (relation type not given).
- D-Methionine is linked to the complex of KE3_1702 [metN] + KE3_1701 [metI] + KE3_1704 [metQ] (relation type not given).
- Sucrose/Maltose/alpha,alpha-Trehalose is linked to KE3_0109 [msmX]/KE3_0125 [msmX] (relation type not given).
- Oligopeptide is linked to the complex of KE3_0277 [oppF] + KE3_0276 [oppD] + KE3_0275 [oppC] + KE3_0274 [oppB] + KE3_0273 [oppA]/KE3_1297 [oppA]/KE3_1298 [oppA] (relation type not given).
- Cellobiose is linked to the complex of KE3_0109 [msmX]/KE3_0125 [msmX] + KE3_1870 [cebG] + KE3_1871 [cebF] + KE3_1872 [cebE] (relation type not given).
- alpha-1,5-L-Arabinobiose/alpha-1,5-L-Arabinotriose/alpha-1,5-L-Arabinotetraose is linked to KE3_0109 [msmX]/KE3_0125 [msmX] (relation type not given).
- Chitobiose is linked to KE3_0109 [msmX]/KE3_0125 [msmX] (relation type not given).
- D-Glucose/D-Mannose is linked to KE3_0109 [msmX]/KE3_0125 [msmX] (relation type not given).
- Adenosine/Inosine/Uridine is linked to the complex of KE3_1055 [bmpA] + KE3_1054 [nupA] (relation type not given).
- Zinc cation is linked to the complex of KE3_0024 [znuC] + KE3_0025 [znuB] + KE3_0857 [znuA]/KE3_1380 [znuA] (relation type not given).
- Fe2+/Fe3+/Copper is linked to the complex of KE3_1854 [mtsB] + KE3_1853 [mtsC] + KE3_1855 [mtsA] (relation type not given).
- Biotin is linked to KE3_1911 [bioY] (relation type not given).
- Biotin is linked to the complex of KE3_1693 [ecfT]/KE3_2027 [ecfT] + KE3_2029 [ecfA1] + KE3_1911 [bioY] + KE3_2028 [ecfA2] (relation type not given).

Genes
- KE3_1125: ABC transporter, periplasmic spermidine putrescine-binding protein PotD [K11069]
- KE3_1126: spermidine/putrescine ABC transporter permease protein [K11070]
- KE3_1127: spermidine/putrescine ABC transporter permease [K11071]
- KE3_1128: spermidine/putrescine ABC transporter, ATP-binding protein [K11072; EC 7.6.2.11]
- KE3_0109: sugar ABC transporter, ATP-binding protein [K10112; EC 7.5.2.-]
- KE3_0125: multiple sugar-binding ABC transporter, ATP-binding protein, MsmK [K10112; EC 7.5.2.-]
- KE3_1285: maltose/maltodextrin-binding protein [K15770]
- KE3_1286: putative maltose/maltodextrin ABC transporter, permease protein MalF [K15771]
- KE3_1287: putative maltose/maltodextrin ABC transporter, MalG permease [K15772]
- KE3_0147: multiple sugar-binding ABC transporter, sugar-binding protein precursor MsmE [K10117]
- KE3_0148: multiple sugar-binding ABC transporter, permease protein MsmF [K10118]
- KE3_0149: multiple sugar-binding ABC transporter, permease protein MsmG [K10119]
- KE3_1872: hypothetical protein [K10240]
- KE3_1871: lactose/L-arabinose transport system permease protein [K10241]
- KE3_1870: binding-protein-dependent transport systems inner membrane component [K10242]
- KE3_1055: simple sugar transport system substrate-binding protein [K07335]
- KE3_1054: simple sugar transport system ATP-binding protein [K23537]
- KE3_1069: putative ABC transporter, phosphate-binding protein [K02040]
- KE3_1801: phosphate transport system substrate-binding protein [K02040]
- KE3_1068: phosphate ABC transporter, permease protein PstC [K02037]
- KE3_1800: phosphate ABC transporter, permease protein [K02037]
- KE3_1067: putative phosphate ABC transporter, permease protein [K02038]
- KE3_1799: phosphate ABC transporter, permease protein [K02038]
- KE3_1065: phosphate transport system ATP-binding protein [K02036; EC 7.3.2.1]
- KE3_1066: putative phosphate ABC transporter, ATP-binding protein [K02036; EC 7.3.2.1]
- KE3_1798: phosphate ABC transporter ATP-binding protein [K02036; EC 7.3.2.1]
- KE3_1290: glutamine ABC transporter permease and substrate binding protein [K10036, K10037]
- KE3_1291: glutamine ABC transporter ATP-binding protein [K10038; EC 7.4.2.1]
- KE3_1508: putative glutamine transport system substrate-binding protein [K10039]
- KE3_1509: putative glutamine transport system permease protein [K10040]
- KE3_1510: putative amino acid ABC transporter, integral membrane protein [K10040]
- KE3_1507: putative amino acid ABC transporter, ATP-binding protein [K10041; EC 7.4.2.1]
- KE3_0457: polar amino acid transport system substrate-binding protein [K02424]
- KE3_1705: ABC transporter substrate-binding protein [K02424]
- KE3_0458: polar amino acid transport system permease protein [K10009]
- KE3_0459: polar amino acid transport system ATP-binding protein [K10010; EC 7.4.2.1]
- KE3_1168: polar amino acid transport system substrate-binding protein [K16957]
- KE3_1167: polar amino acid transport system permease protein [K16958]
- KE3_1166: polar amino acid transport system permease protein [K16959]
- KE3_1165: amino-acid ABC transporter ATP-binding protein [K16960; EC 7.4.2.1]
- KE3_1277: polar amino acid transport system substrate-binding protein [K23059]
- KE3_1279: amino acid ABC transporter periplasmic protein [K23059]
- KE3_1280: putative amino acid transporter, amino acid-binding protein [K23059]
- KE3_0577: arginine transport system permease protein [K17077]
- KE3_0578: polar amino acid transport system ATP-binding protein [K23060; EC 7.4.2.1]
- KE3_0262: polar amino acid transport system permease protein [K17073]
- KE3_0261: polar amino acid transport system ATP-binding protein [K17076]
- KE3_1622: branched-chain amino acid ABC uptake transporter substrate-binding protein [K01999]
- KE3_1621: branched-chain amino acid ABC uptake transporter membrane-spanning protein [K01997]
- KE3_1620: branched-chain amino acid ABC uptake transporter membrane-spanning protein [K01998]
- KE3_1704: D-methionine transport system substrate-binding protein [K02073]
- KE3_1701: ABC transporter membrane-spanning protein [K02072]
- KE3_1702: ABC transporter ATP-binding protein [K02071]
- KE3_0273: oligopeptide-binding protein OppA precursor [K15580]
- KE3_1297: oligopeptide-binding protein OppA precursor [K15580]
- KE3_1298: oligopeptide-binding protein OppA precursor [K15580]
- KE3_0274: oligopeptide transport system permease protein OppB [K15581]
- KE3_0275: oligopeptide transport system permease protein OppC [K15582]
- KE3_0276: oligopeptide ABC transporter, ATP-binding protein [K15583]
- KE3_0277: oligopeptide ABC transporter, ATP-binding protein [K10823]
- KE3_0857: putative laminin adhesion [K09815]
- KE3_1380: putative surface adhesin [K09815]
- KE3_0025: zinc ABC transporter, permease protein [K09816]
- KE3_0024: zinc ABC transporter, ATP-binding protein [K09817; EC 7.2.2.20]
- KE3_1855: FimB [K11704]
- KE3_1853: ABC-type Mn2+/Zn2+ transport systems, permease components [K11705]
- KE3_1854: manganese transport system ATP-binding protein [K11706]
- KE3_1911: BioY family protein [K03523]
- KE3_1693: cobalt/nickel transport system permease protein [K16785]
- KE3_2027: cobalt transport protein [K16785]
- KE3_2029: cobalt import ATP-binding protein CbiO 2 [K16786; EC 7.-.-.-]
- KE3_2028: cobalt/nickel transport system ATP-binding protein [K16787; EC 7.-.-.-]
- KE3_1880: ABC-2 type transport system permease protein [K11051]
- KE3_1881: antibiotic transport system ATP-binding protein [K11050]
- KE3_1032: hypothetical protein [K20491]
- KE3_1031: hypothetical protein [K20492]
- KE3_1033: SpaF [K20490]
- KE3_0961: bacitracin export permease protein BceB [K19084]
- KE3_0962: hypothetical protein [K19083]
- KE3_1449: cell division protein [K09811]
- KE3_1450: putative ABC transporter, ATP-binding component [K09812]
- KE3_0738: ATP-binding cassette, subfamily B, bacterial [K18887]
- KE3_0906: ATP-binding cassette, subfamily C, bacterial [K18887]
- KE3_1176: multidrug ABC exporter ATP binding/membrane-spanning protein [K18887]
- KE3_1186: ATP-binding cassette, subfamily B, bacterial [K18887]
- KE3_0739: ABC-type multidrug transport system ATPase and permease component [K18888]
- KE3_0907: ATP-binding cassette, subfamily B, bacterial [K18888]
- KE3_1175: multidrug ABC exporter ATP binding/membrane-spanning protein [K18888]
- KE3_1185: ATP-binding cassette, subfamily B, bacterial [K18888]
